A KEGG organism pathway
Organism: Litorivicinus lipolyticus (Prokaryotes > Bacteria > other Gammaproteobacteria > Litorivicinus)
Genes are placed on KEGG's reference pathway by orthology. The organism may not use every step.

[Reactions]
* D-Mannose 6-phosphate <=> D-Mannose 1-phosphate (R01818, EC 5.4.2.8). Catalysed by phosphomannomutase / phosphoglucomutase: GH975_01000.
* D-Fructose => D-Fructose 6-phosphate. ATP + D-Fructose <=> ADP + D-Fructose 6-phosphate (R00760, EC 2.7.1.4). Catalysed by fructokinase: GH975_04690.
* D-Fructose 6-phosphate => D-Fructose 1,6-bisphosphate. ATP + D-Fructose 6-phosphate <=> ADP + D-Fructose 1,6-bisphosphate (R00756, EC 2.7.1.11). Catalysed by ATP-dependent phosphofructokinase / diphosphate-dependent phosphofructokinase: GH975_10920.
* D-Fructose 6-phosphate <=> D-Fructose 1,6-bisphosphate. Diphosphate + D-Fructose 6-phosphate <=> Orthophosphate + D-Fructose 1,6-bisphosphate (R00764, EC 2.7.1.90). Catalysed by ATP-dependent phosphofructokinase / diphosphate-dependent phosphofructokinase: GH975_10920.
* D-Fructose 1,6-bisphosphate <=> D-Glyceraldehyde 3-phosphate. D-Fructose 1,6-bisphosphate <=> Glycerone phosphate + D-Glyceraldehyde 3-phosphate (R01068, EC 4.1.2.13). Catalysed by fructose-bisphosphate aldolase, class II: GH975_01420.
* D-Glyceraldehyde 3-phosphate <=> Glycerone phosphate (R01015, EC 5.3.1.1). Catalysed by triosephosphate isomerase (TIM): GH975_02325.
* D-Fructose 1-phosphate <=> Glycerone phosphate + D-Glyceraldehyde (R02568, EC 4.1.2.13). Catalysed by fructose-bisphosphate aldolase, class II: GH975_01420.
* L-Rhamnose <=> L-Rhamnulose (R02437, EC 5.3.1.14). Catalysed by L-rhamnose isomerase / sugar isomerase: rhaI (GH975_07795).
* 2-Dehydro-3-deoxy-L-rhamnonate => 2,4-Diketo-3-deoxy-L-fuconate. 2-Dehydro-3-deoxy-L-rhamnonate + NAD+ <=> 2,4-Diketo-3-deoxy-L-fuconate + NADH + H+ (R11339, EC 1.1.1.401). Catalysed by 2-dehydro-3-deoxy-L-rhamnonate dehydrogenase (NAD+): GH975_02675.
* 2-Dehydro-3-deoxy-L-fuconate => 2,4-Diketo-3-deoxy-L-fuconate. 2-Dehydro-3-deoxy-L-fuconate + NAD+ <=> 2,4-Diketo-3-deoxy-L-fuconate + NADH + H+ (R10690, EC 1.1.1.434). Catalysed by 2-dehydro-3-deoxy-L-fuconate 4-dehydrogenase: GH975_02770.
* Mannitol <=> D-Fructose. Mannitol + NAD+ <=> D-Fructose + NADH + H+ (R00868, EC 1.1.1.67). Catalysed by mannitol 2-dehydrogenase: GH975_04610.

This pathway is Fructose and mannose metabolism - Litorivicinus lipolyticus.
KEGG pathway llp00051
Class: Metabolism > Carbohydrate metabolism
